C4 acid pathway in Camellia sinensis var. sinensis

Class: Photosynthesis. Proteins placed by automatic annotation (unreviewed entries).

Member: glycine transaminase (EC 2.6.1.4); alanine--glyoxylate transaminase (EC 2.6.1.44). Genes: TEA_024904 (A0A4S4CZP2)
  glycine + 2-oxoglutarate = glyoxylate + L-glutamate [RHEA:14089]
  glyoxylate + L-alanine = glycine + pyruvate [RHEA:24248]
Member: alanine--glyoxylate transaminase (EC 2.6.1.44); glycine transaminase (EC 2.6.1.4). Genes: TEA_026282 (A0A4S4DET5)
  glyoxylate + L-alanine = glycine + pyruvate [RHEA:24248]
  glycine + 2-oxoglutarate = glyoxylate + L-glutamate [RHEA:14089]
Other members. Genes: TEA_020670 (A0A4S4CXQ2), TEA_019127 (A0A4S4DA54), TEA_014575 (A0A4S4E9Y4)
